A KEGG organism pathway
Organism: Paramecium tetraurelia (Eukaryotes > Protists > Alveolates > Ciliates)
Projected from a reference pathway through KEGG orthologs, so not all of it need apply to this organism.

[Genes]
- GSPATT00006060001: hypothetical protein [K11654; EC 5.6.2.-]
- GSPATT00010948001: hypothetical protein [K11654; EC 5.6.2.-]
- GSPATT00014430001: hypothetical protein [K11654; EC 5.6.2.-]
- GSPATT00014657001: hypothetical protein [K11654; EC 5.6.2.-]
- GSPATT00034761001: hypothetical protein [K11654; EC 5.6.2.-]
- GSPATT00022547001: hypothetical protein [K10752]
- GSPATT00023285001: hypothetical protein [K10752]
- GSPATT00026397001: hypothetical protein [K10752]
- GSPATT00030643001: hypothetical protein [K10752]
- GSPATT00003228001: hypothetical protein [K11642; EC 5.6.2.-]
- GSPATT00004904001: hypothetical protein [K11642; EC 5.6.2.-]
- GSPATT00002202001: hypothetical protein [K06067; EC 3.5.1.98]
- GSPATT00004464001: hypothetical protein [K06067; EC 3.5.1.98]
- GSPATT00006666001: hypothetical protein [K06067; EC 3.5.1.98]
- GSPATT00011111001: hypothetical protein [K06067; EC 3.5.1.98]
- GSPATT00011565001: hypothetical protein [K06067; EC 3.5.1.98]
- GSPATT00019169001: hypothetical protein [K06067; EC 3.5.1.98]
- GSPATT00023095001: hypothetical protein [K06067; EC 3.5.1.98]
- GSPATT00025447001: hypothetical protein [K06067; EC 3.5.1.98]
- GSPATT00031622001: hypothetical protein [K06067; EC 3.5.1.98]
- GSPATT00035514001: hypothetical protein [K23310]
- GSPATT00022197001: hypothetical protein [K11648]
- GSPATT00006560001: hypothetical protein [K11649]
- GSPATT00014954001: hypothetical protein [K11649]
- GSPATT00031693001: hypothetical protein [K11649]
- GSPATT00004196001: hypothetical protein [K11650]
- GSPATT00010157001: hypothetical protein [K11650]
- GSPATT00002454001: hypothetical protein [K11665; EC 5.6.2.-]
- GSPATT00004254001: hypothetical protein [K11665; EC 5.6.2.-]
- GSPATT00035765001: hypothetical protein [K11665; EC 5.6.2.-]
- GSPATT00020562001: hypothetical protein [K05610; EC 3.4.19.12]
- GSPATT00027304001: hypothetical protein [K05610; EC 3.4.19.12]
- GSPATT00001139001: hypothetical protein [K04499; EC 5.6.2.4]
- GSPATT00002882001: hypothetical protein [K04499; EC 5.6.2.4]
- GSPATT00002883001: hypothetical protein [K04499; EC 5.6.2.4]
- GSPATT00002943001: hypothetical protein [K04499; EC 5.6.2.4]
- GSPATT00004652001: hypothetical protein [K04499; EC 5.6.2.4]
- GSPATT00018313001: hypothetical protein [K11338; EC 5.6.2.3]
- GSPATT00018773001: hypothetical protein [K11338; EC 5.6.2.3]
- GSPATT00005822001: hypothetical protein [K11672]
- GSPATT00007926001: hypothetical protein [K11672]
- GSPATT00020122001: hypothetical protein [K11673]
- GSPATT00022354001: hypothetical protein [K11673]
- GSPATT00024295001: hypothetical protein [K09201]
- GSPATT00027609001: hypothetical protein [K11661; EC 5.6.2.-]
- GSPATT00013737001: hypothetical protein [K11324]
- GSPATT00034037001: hypothetical protein [K11324]
- GSPATT00037269001: hypothetical protein [K11324]
- GSPATT00004486001: hypothetical protein [K11341]
- GSPATT00019189001: hypothetical protein [K11341]
- GSPATT00022153001: hypothetical protein [K11664]
- GSPATT00002351001: hypothetical protein [K11251]
- GSPATT00006389001: hypothetical protein [K11251]
- GSPATT00006813001: hypothetical protein [K11251]
- GSPATT00009702001: hypothetical protein [K11251]
- GSPATT00011178001: hypothetical protein [K11251]
- GSPATT00011487001: hypothetical protein [K11251]
- GSPATT00013999001: hypothetical protein [K11251]
- GSPATT00027936001: hypothetical protein [K11251]
- GSPATT00034423001: hypothetical protein [K11251]
- GSPATT00037481001: hypothetical protein [K11251]
- GSPATT00039584001: hypothetical protein [K11251]
- GSPATT00028583001: hypothetical protein [K11662]
- GSPATT00032551001: hypothetical protein [K11663]
- GSPATT00033886001: hypothetical protein [K11663]
- GSPATT00006225001: hypothetical protein [K11344]
- GSPATT00035403001: hypothetical protein [K11344]
- GSPATT00036583001: hypothetical protein [K11344]
- GSPATT00038422001: hypothetical protein [K11344]
- GSPATT00020067001: hypothetical protein [K11304; EC 2.3.1.48]

The pathway described above: ATP-dependent chromatin remodeling - Paramecium tetraurelia
KEGG pathway ptm03082
Class: Genetic Information Processing > Chromosome
